Organism: Homo sapiens
Evidence: text mining, prediction, high-throughput screens or automatic expansion of pathway diagrams; not curated as such by hand

Text-mined or predicted regulation:
1. FOXA1 (Hepatocyte nuclear factor 3-alpha) regulates transcription of [this gene product] [PAZAR, DoRothEA confidence D; PMID 21572391]
2. Transcription factors without a cited paper, each regulates transcription of [this gene product]: CEBPA, CTCF, EGR1, GATA3, SOX2, STAT1, TAL1, TFAP2C [PAZAR, DoRothEA confidence D]; POU2F1, PRDM1, ZNF217 [ReMap, DoRothEA confidence D]

Intercellular roles and location: intracellular

Target: PRDM9
Identifier: Q9NQV7
Protein name: Histone-lysine N-methyltransferase PRDM9